L-tryptophan degradation via kynurenine pathway in Monilinia fructigena

Class: Amino-acid degradation. Proteins placed by automatic annotation (unreviewed entries).

Sub-pathway: L-kynurenine from L-tryptophan
Step 2 of 2: arylformamidase (EC 3.5.1.9). Genes: DID88_006478 (A0A395IMK7)
  N-formyl-L-kynurenine + H2O = L-kynurenine + formate + H(+) [RHEA:13009]
